Organism: Spirodela polyrhiza
Source: MapMan bin assignment (PLAZA 5.0)

Genes assigned to this bin (1):
- Spipo20G0010000

MapMan bin: Protein translocation > nucleus > nucleocytoplasmic transport > cargo receptor activities > export karyopherin (XPO3/XPOT)
Identifier: 23.5.1.2.11
Parent bin: Protein translocation > nucleus > nucleocytoplasmic transport > cargo receptor activities
